Organism: Nocardioides silvaticus. Proteins placed by automatic annotation (unreviewed entries).

Sub-pathway: L-serine from 3-phospho-D-glycerate
Step 1 of 3: phosphoglycerate dehydrogenase (EC 1.1.1.95); 2-oxoglutarate reductase (EC 1.1.1.399). Genes: DJ010_20980 (A0A316TCC9)
  (2R)-3-phosphoglycerate + NAD(+) = 3-phosphooxypyruvate + NADH + H(+) [RHEA:12641]
  (R)-2-hydroxyglutarate + NAD(+) = 2-oxoglutarate + NADH + H(+) [RHEA:49612]
Step 2 of 3: phosphoserine transaminase (EC 2.6.1.52). Genes: serC (DJ010_16045, A0A316TCG6)
  O-phospho-L-serine + 2-oxoglutarate = 3-phosphooxypyruvate + L-glutamate [RHEA:14329]
  4-(phosphooxy)-L-threonine + 2-oxoglutarate = (R)-3-hydroxy-2-oxo-4-phosphooxybutanoate + L-glutamate [RHEA:16573]
Step 3 of 3: phosphoserine phosphatase (EC 3.1.3.3). Genes: serB (DJ010_07270, A0A316TW92)
  O-phospho-L-serine + H2O = L-serine + phosphate [RHEA:21208]
  O-phospho-D-serine + H2O = D-serine + phosphate [RHEA:24873]

Pathway: L-serine biosynthesis (amino-acid biosynthesis) in Nocardioides silvaticus.
